UMP biosynthesis via de novo pathway in Phocaeicola coprophilus DSM 18228 = JCM 13818

Class: Pyrimidine metabolism. Proteins placed by automatic annotation (unreviewed entries).

Sub-pathway: (S)-dihydroorotate from bicarbonate
Step 1 of 3: carbamoyl-phosphate synthase (glutamine-hydrolyzing) (EC 6.3.5.5); glutaminase (EC 3.5.1.2). Genes: carA (BACCOPRO_03111, S0FBB3)
  hydrogencarbonate + L-glutamine + 2 ATP + H2O = carbamoyl phosphate + L-glutamate + 2 ADP + phosphate + 2 H(+) [RHEA:18633]
  L-glutamine + H2O = L-glutamate + NH4(+) [RHEA:15889]
Step 2 of 3: aspartate carbamoyltransferase (EC 2.1.3.2). Genes: pyrB (BACCOPRO_00076, S0F576)
  carbamoyl phosphate + L-aspartate = N-carbamoyl-L-aspartate + phosphate + H(+) [RHEA:20013]

Sub-pathway: orotate from (S)-dihydroorotate (NAD(+) route)
Step 1 of 1: dihydroorotate dehydrogenase (NAD(+)) (EC 1.3.1.14). Genes: pyrD (BACCOPRO_02605, S0FBD0)
  (S)-dihydroorotate + NAD(+) = orotate + NADH + H(+) [RHEA:13513]
  (S)-dihydroorotate + A = orotate + AH2 [RHEA:18073]

Sub-pathway: orotate from (S)-dihydroorotate (quinone route)
Step 1 of 1: dihydroorotate dehydrogenase (quinone) (EC 1.3.5.2). Genes: BACCOPRO_01550 (S0F6U1)
  (S)-dihydroorotate + a quinone = orotate + a quinol [RHEA:30187]

Sub-pathway: UMP from orotate
Step 1 of 2: orotate phosphoribosyltransferase (EC 2.4.2.10). Genes: pyrE (BACCOPRO_02003, S0F8S0)
  orotidine 5'-phosphate + diphosphate = orotate + 5-phospho-alpha-D-ribose 1-diphosphate [RHEA:10380]
Step 2 of 2: orotidine-5'-phosphate decarboxylase (EC 4.1.1.23). Genes: pyrF (BACCOPRO_03153, S0FEG9)
  orotidine 5'-phosphate + H(+) = UMP + CO2 [RHEA:11596]

Not placed at a step:
Other members. Genes: BACCOPRO_01282 (S0F6W1), pyrK (BACCOPRO_02604, S0FE62)
